Organism: Homo sapiens

Predicted complexes listed under this subunit:
- CAPN15, [this subunit], NKD1, PRICKLE1, ANKIB1, KCNE3 [hu.MAP3]
- CAPN15, RND2, [this subunit], PRICKLE1, ANKIB1, KCNE3 [hu.MAP3]
- CAPN15, [this subunit], PRICKLE1, NRSN2, ANKIB1, KCNE3 [hu.MAP3]
- CAPN15, MERTK, [this subunit], PRICKLE1, ANKIB1, KCNE3 [hu.MAP3]
- CAPN15, [this subunit], PRICKLE1, ANKIB1, KCNE3, ROBO1 [hu.MAP3]
- CAPN15, [this subunit], PRICKLE1, CDCA7, ANKIB1, KCNE3 [hu.MAP3]
- CAPN15, [this subunit], PRICKLE1, DACT1, ANKIB1, KCNE3 [hu.MAP3]
- CAPN15, [this subunit], RNF125, PRICKLE1, ANKIB1, KCNE3 [hu.MAP3]
- CAPN15, [this subunit], PRICKLE1, MOV10L1, ANKIB1, KCNE3 [hu.MAP3]
- CAPN15, [this subunit], PRICKLE2, PRICKLE1, ANKIB1, KCNE3 [hu.MAP3]
- CAPN15, RND2, MERTK, [this subunit], PRICKLE2, NKD1, RNF125, PRICKLE1, CDCA7, MOV10L1, NRSN2, DACT1, ANKIB1, KCNE3, ROBO1 [hu.MAP3]
- CAPN15, STAM2, TJP3, ARHGAP29, [this subunit], GPBP1, SLC22A15, TC2N, EHBP1, GRAMD2B, PRICKLE1, SLC30A3, MOV10L1, AGXT2, SPRY4, CSNK1G1, ANKIB1, ZNRF3, RNF6, DIP2C, MYRF, PTCH2 [hu.MAP3]

Subunit: NBEAL1